One subsystem of EMBL GEMs Azospirillum humicireducens SgZ 5, a genome-scale metabolic model of Azospirillum humicireducens SgZ 5: 7 reactions and 7 genes.
The model file names no subsystems; reactions are grouped by the subsystem or pathway that their identifiers have in BiGG, VMH, KEGG or MetaCyc, so a group may be only a fragment of its pathway.

1. Acetate kinase, EC 2.7.2.15
   Acetate + ATP ⇌ Acetyl phosphate + ADP  (cytosol)
   Genes: WP_063633968.1

2. Phosphotransacetylase, EC 2.3.1.8
   Acetyl-CoA + Phosphate ⇌ Acetyl phosphate + CoA  (cytosol)
   Genes: WP_063636084.1

3. Acetyl-CoA synthetase, EC 6.2.1.1
   Acetate + ATP + CoA → Acetyl-CoA + AMP + Diphosphate  (cytosol)
   Genes: WP_063634509.1 or WP_063635275.1

4. Acetaldehyde dehydrogenase (acetylating), EC 1.2.1.10
   Acetaldehyde + CoA + NAD+ ⇌ Acetyl-CoA + H+ + NADH  (cytosol)
   Genes: WP_063634795.1

5. Alcohol dehydrogenase (ethanol), EC 1.1.1.71
   Ethanol + NAD+ ⇌ Acetaldehyde + H+ + NADH  (cytosol)
   Genes: WP_063633807.1

6. Aldose reductase (acetol)
   Acetol + H+ + NADPH → (S)-Propane-1,2-diol + NADP+  (cytosol)

7. D-Lactaldehyde NAD+ oxidoreductase (glutathione-formylating)
   Reduced glutathione + D-Lactaldehyde + NAD+ ⇌ H+ + (R)-S-Lactoylglutathione + NADH  (cytosol)
   Genes: WP_063634220.1

Subsystem: Pyruvate metabolism